L-tryptophan biosynthesis in Anaerotruncus colihominis DSM 17241

Class: Amino-acid biosynthesis. Proteins placed by automatic annotation (unreviewed entries).

Sub-pathway: L-tryptophan from chorismate
Step 5 of 5: tryptophan synthase (EC 4.2.1.20). Genes: ANACOL_01177 (B0P8T8), ANACOL_01178 (B0P8T9)
  (1S,2R)-1-C-(indol-3-yl)glycerol 3-phosphate + L-serine = D-glyceraldehyde 3-phosphate + L-tryptophan + H2O [RHEA:10532]
